# RNA biosynthesis > organelle machinery > RNA polymerase activities > plastid-encoded RNA polymerase (PEP) complex > regulatory co-factor components > component TAC5

Organism: Utricularia gibba
Source: MapMan bin assignment (PLAZA 5.0)

Genes assigned to this bin (1):
- unitig_747.g21693

Identifier: 15.6.1.2.3.1
Parent bin: RNA biosynthesis > organelle machinery > RNA polymerase activities > plastid-encoded RNA polymerase (PEP) complex > regulatory co-factor components
